A KEGG organism pathway
Organism: Tsukamurella tyrosinosolvens (Prokaryotes > Bacteria > Actinomycetota > Tsukamurella)
Derived from the reference map by orthology, which does not show that the pathway is active here.

Reaction sequence 1
(1) Pyruvate + Thiamin diphosphate => 2-(alpha-Hydroxyethyl)thiamine diphosphate. Pyruvate + Thiamin diphosphate <=> 2-(alpha-Hydroxyethyl)thiamine diphosphate + CO2 (R00014, EC 1.2.4.1). Catalysed by pyruvate dehydrogenase E1 component: ASU32_15175, ASU32_18905.
(2) 2-(alpha-Hydroxyethyl)thiamine diphosphate + Enzyme N6-(lipoyl)lysine <=> [Dihydrolipoyllysine-residue acetyltransferase] S-acetyldihydrolipoyllysine + Thiamin diphosphate (R03270, EC 1.2.4.1). Catalysed by pyruvate dehydrogenase E1 component: ASU32_15175, ASU32_18905.
(3) [Dihydrolipoyllysine-residue acetyltransferase] S-acetyldihydrolipoyllysine <=> Acetyl-CoA + Enzyme N6-(dihydrolipoyl)lysine. Acetyl-CoA + Enzyme N6-(dihydrolipoyl)lysine <=> CoA + [Dihydrolipoyllysine-residue acetyltransferase] S-acetyldihydrolipoyllysine (R02569, EC 2.3.1.12). Catalysed by pyruvate dehydrogenase E2 component (dihydrolipoyllysine-residue acetyltransferase): ASU32_14935.
* Alternative to steps 1-3: Pyruvate => Acetyl-CoA. Pyruvate + CoA + NAD+ <=> Acetyl-CoA + CO2 + NADH + H+ (R00209, EC 1.2.1.104). Catalysed by pyruvate dehydrogenase E1 component: ASU32_15175, ASU32_18905; dihydrolipoyl dehydrogenase: ASU32_20960; pyruvate dehydrogenase E2 component (dihydrolipoyllysine-residue acetyltransferase): ASU32_14935.
(4) Enzyme N6-(dihydrolipoyl)lysine <=> Enzyme N6-(lipoyl)lysine. Enzyme N6-(dihydrolipoyl)lysine + NAD+ <=> Enzyme N6-(lipoyl)lysine + NADH + H+ (R07618, EC 1.8.1.4). Catalysed by dihydrolipoyl dehydrogenase: ASU32_20960.

Reaction sequence 2
(1) Acetyl-CoA <=> Acetyl phosphate. Acetyl-CoA + Orthophosphate <=> CoA + Acetyl phosphate (R00230, EC 2.3.1.8). Catalysed by phosphate acetyltransferase: ASU32_21445.
(2) Acetyl phosphate <=> Acetate. ATP + Acetate <=> ADP + Acetyl phosphate (R00315, EC 2.7.2.1). Catalysed by acetate kinase: ASU32_21440.

Further reactions
* Phosphoenolpyruvate => Oxaloacetate. Orthophosphate + Oxaloacetate <=> H2O + Phosphoenolpyruvate + CO2 (R00345, EC 4.1.1.31). Catalysed by phosphoenolpyruvate carboxylase: ASU32_13990.
* Phosphoenolpyruvate => Pyruvate. ATP + Pyruvate <=> ADP + Phosphoenolpyruvate (R00200, EC 2.7.1.40). Catalysed by pyruvate kinase: ASU32_13745, ASU32_18065.
* Acetyl phosphate => Acetate. Acetyl phosphate + H2O <=> Acetate + Orthophosphate (R00317, EC 3.6.1.7). Catalysed by acylphosphatase: ASU32_08530.
* Acetate <=> Acetyl adenylate. ATP + Acetate <=> Diphosphate + Acetyl adenylate (R00316, EC 6.2.1.1). Catalysed by acetyl-CoA synthetase: ASU32_06310, ASU32_22185.
* Acetyl adenylate <=> Acetyl-CoA. Acetyl adenylate + CoA <=> AMP + Acetyl-CoA (R00236, EC 6.2.1.1). Catalysed by acetyl-CoA synthetase: ASU32_06310, ASU32_22185.
* Acetyl-CoA => Acetoacetyl-CoA. 2 Acetyl-CoA <=> CoA + Acetoacetyl-CoA (R00238, EC 2.3.1.9). Catalysed by acetyl-CoA C-acetyltransferase: ASU32_01910, ASU32_02320, ASU32_06500, ASU32_07140, ASU32_09970, ASU32_21750, ASU32_23715.
* Acetyl-CoA => (S)-Malate. (S)-Malate + CoA <=> Acetyl-CoA + H2O + Glyoxylate (R00472, EC 2.3.3.9). Catalysed by malate synthase: ASU32_12635.
* Pyruvate => Oxaloacetate. ATP + Pyruvate + HCO3- <=> ADP + Orthophosphate + Oxaloacetate (R00344, EC 6.4.1.1). Catalysed by pyruvate carboxylase: ASU32_18360.
* Acetyl-CoA => Malonyl-CoA. ATP + Acetyl-CoA + HCO3- <=> ADP + Orthophosphate + Malonyl-CoA (R00742, EC 6.4.1.2). Catalysed by acetyl-CoA carboxylase, biotin carboxylase subunit: ASU32_04295; acetyl-CoA carboxylase biotin carboxyl carrier protein: ASU32_04300; acetyl-CoA/propionyl-CoA/long-chain acyl-CoA carboxylase, biotin carboxylase, biotin carboxyl carrier protein: ASU32_17905.
* Acetyl-CoA <=> Acetate. Acetyl-CoA + Propanoate <=> Acetate + Propanoyl-CoA (R00928, EC 2.8.3.1). Catalysed by propionate CoA-transferase: ASU32_17330.
* Acetyl-CoA => alpha-Isopropylmalate. alpha-Isopropylmalate + CoA <=> Acetyl-CoA + 3-Methyl-2-oxobutanoic acid + H2O (R01213, EC 2.3.3.13). Catalysed by 2-isopropylmalate synthase: ASU32_06350, ASU32_22545.
* Phosphoenolpyruvate => Pyruvate. Nucleoside triphosphate + Pyruvate <=> NDP + Phosphoenolpyruvate (R02320, EC 2.7.1.40). Catalysed by pyruvate kinase: ASU32_13745, ASU32_18065.
* Oxaloacetate <=> Phosphoenolpyruvate. GTP + Oxaloacetate <=> GDP + Phosphoenolpyruvate + CO2 (R00431, EC 4.1.1.32). Catalysed by phosphoenolpyruvate carboxykinase (GTP): ASU32_02105, ASU32_19405.
* Oxaloacetate <=> Phosphoenolpyruvate. ITP + Oxaloacetate <=> IDP + Phosphoenolpyruvate + CO2 (R00726, EC 4.1.1.32). Catalysed by phosphoenolpyruvate carboxykinase (GTP): ASU32_02105, ASU32_19405.
* (S)-Malate <=> Fumarate. (S)-Malate <=> Fumarate + H2O (R01082, EC 4.2.1.2). Catalysed by fumarate hydratase, class I: ASU32_05925; fumarate hydratase, class II: aspA (ASU32_05950).
* (S)-Malate <=> Oxaloacetate. (S)-Malate + FAD <=> Oxaloacetate + FADH2 (R01257, EC 1.1.5.4). Catalysed by malate dehydrogenase (quinone): ASU32_07190, ASU32_09200.
* (S)-Lactate => Acetate. (S)-Lactate + Oxygen <=> Acetate + CO2 + H2O (R00319, EC 1.13.12.4). Catalysed by lactate 2-monooxygenase: ASU32_12395.
* Ethanol <=> Acetaldehyde. Ethanol + NADP+ <=> Acetaldehyde + NADPH + H+ (R00746, EC 1.1.1.2). Catalysed by alcohol dehydrogenase (NADP+): ASU32_10940.
* Acetaldehyde <=> Acetyl-CoA. Acetaldehyde + CoA + NAD+ <=> Acetyl-CoA + NADH + H+ (R00228, EC 1.2.1.10). Catalysed by acetaldehyde dehydrogenase: ASU32_21620.
* Acetaldehyde <=> Acetate. Acetaldehyde + NAD+ + H2O <=> Acetate + NADH + H+ (R00710, EC 1.2.1.3). Catalysed by aldehyde dehydrogenase (NAD+): ASU32_19285, ASU32_21110.
* Acetaldehyde <=> Acetate. Acetaldehyde + NADP+ + H2O <=> Acetate + NADPH + H+ (R00711, EC 1.2.1.-). Catalysed by aldehyde dehydrogenase: ASU32_22895.
* Ethanol <=> Acetaldehyde. Ethanol + NAD+ <=> Acetaldehyde + NADH + H+ (R00754, EC 1.1.1.1). Catalysed by S-(hydroxymethyl)glutathione dehydrogenase / alcohol dehydrogenase: ASU32_16265; alcohol dehydrogenase, propanol-preferring: ASU32_18975.
* (R)-S-Lactoylglutathione => (R)-Lactate. (R)-S-Lactoylglutathione + H2O <=> Glutathione + (R)-Lactate (R01736, EC 3.1.2.6). Catalysed by hydroxyacylglutathione hydrolase: ASU32_10575, ASU32_12185.

Compounds on the reference map, across all species
Pyruvate; Acetyl-CoA; Acetate; Oxaloacetate; Succinate; Formate; Thiamin diphosphate; Phosphoenolpyruvate; Malonyl-CoA; Acetaldehyde; Fumarate; (S)-Malate; (S)-Lactate; Acetyl phosphate; (R)-Lactate; Acetoacetyl-CoA; (S)-Lactaldehyde; Ethanol; Methylglyoxal; (R)-Lactaldehyde; (R)-2-Hydroxybutane-1,2,4-tricarboxylate; (R)-2-Ethylmalate; alpha-Isopropylmalate; Acetylenedicarboxylate; (R)-S-Lactoylglutathione; 2-Hydroxyethylenedicarboxylate; 2-(alpha-Hydroxyethyl)thiamine diphosphate; Acetyl adenylate; 2-Propylmalate; Enzyme N6-(lipoyl)lysine; Enzyme N6-(dihydrolipoyl)lysine; [Dihydrolipoyllysine-residue acetyltransferase] S-acetyldihydrolipoyllysine

Name of this pathway: Pyruvate metabolism - Tsukamurella tyrosinosolvens
KEGG pathway tsm00620
Class: Metabolism > Carbohydrate metabolism

Modules complete in this genome
* Phosphate acetyltransferase-acetate kinase pathway, acetyl-CoA => acetate (M00579)
* Pyruvate oxidation, pyruvate => acetyl-CoA (M00307)

Related pathways
* Glycolysis / Gluconeogenesis; Citrate cycle (TCA cycle); Fatty acid biosynthesis; Alanine, aspartate and glutamate metabolism; Glycine, serine and threonine metabolism; Valine, leucine and isoleucine biosynthesis; Lysine biosynthesis; Glyoxylate and dicarboxylate metabolism; Propanoate metabolism; Butanoate metabolism; Nicotinate and nicotinamide metabolism; Biosynthesis of enediyne antibiotics
